Organism: Blastomonas natatoria. Proteins placed by automatic annotation (unreviewed entries).

Sub-pathway: CDP-diacylglycerol from sn-glycerol 3-phosphate
Step 3 of 3: phosphatidate cytidylyltransferase (EC 2.7.7.41). Genes: C7451_11353 (A0A2V3UTT4)
  a 1,2-diacyl-sn-glycero-3-phosphate + CTP + H(+) = a CDP-1,2-diacyl-sn-glycerol + diphosphate [RHEA:16229]

Pathway: CDP-diacylglycerol biosynthesis (phospholipid metabolism) in Blastomonas natatoria.
